Neutrophil extracellular trap formation - Ictidomys tridecemlineatus (thirteen-lined ground squirrel)
KEGG pathway iti04613
Organism: Ictidomys tridecemlineatus (thirteen-lined ground squirrel) (Eukaryotes > Animals > Mammals > Rodents)
Derived from the reference map by orthology, which does not show that the pathway is active here.
Class: Organismal Systems > Immune system

Neutrophils play a central role in innate immune defense. One of the mechanisms of neutrophil action is the formation of neutrophil extracellular traps (NETs), the extracellular structures composed of chromatin coated with histones, proteases and granular and cytosolic proteins that help catch and kill microorganisms. NETs are formed by a process known as "NETosis" that can be triggered by microorganisms and endogenous stimuli, such as damage-associated molecular patterns and immune complexes, and involves activation in most cases of nicotinamide adenine dinucleotide phosphate (NADPH)-oxidase, which produces reactive oxygen species (ROS). Recent study has reported that there are two different mechanisms of NETosis, including a lytic NETosis and a vital NETosis. Lytic NETosis begins with nuclear delobulation and the disassembly of the nuclear envelope and continues with loss of cellular polarization, chromatin decondensation and plasma membrane rupture. Vital NETosis can occur independently of cell death and involves the secreted expulsion of nuclear chromatin that is accompanied by the release of granule proteins through degranulation.

Interactions and regulation (reference wiring, genes placed by orthology)
* Key: -> activation, -| inhibition, => induced expression, =| repressed expression, --- binding, -+- dissociation, ..> indirect effect, -/- lost interaction, ... state change.
* 101955076 [FCGR3] -> Syk
* Syk -> Map3k7
* Map3k7 -> Map2k1/Map2k2 (phosphorylation)
* Map2k1/Map2k2 -> Mapk3/Mapk1 (phosphorylation)
* Mapk3/Mapk1 -> the complex of Cybb + Cyba + Ncf1 + Ncf2 + Rac1/Rac2 + Ncf4 (indirect effect)
* the complex of Cybb + Cyba + Ncf1 + Ncf2 + Rac1/Rac2 + Ncf4 -> Hydrogen peroxide/Superoxide
* Hydrogen peroxide/Superoxide -> 101961846 [ELANE] (indirect effect)
* 101961846 [ELANE] ... 101961846 [ELANE]
* Raf1 -> Map2k1/Map2k2 (phosphorylation)
* Tlr7/Tlr8 -> the complex of Cybb + Cyba + Ncf1 + Ncf2 + Rac1/Rac2 + Ncf4 (indirect effect)
* 12-O-Tetradecanoylphorbol 13-acetate -> Prkca/Prkcb/Prkcg (indirect effect)
* Prkca/Prkcb/Prkcg -> Atg7
* Prkca/Prkcb/Prkcg -> the complex of Cybb + Cyba + Ncf1 + Ncf2 + Rac1/Rac2 + Ncf4 (indirect effect)
* Src -> Fcgr1a; Fcgr2a; Itgam/Itgb2; Itgal/Itgb2; Clec7a; Itgam; Cr1; C5ar1
* Fcgr2a --- Syk
* Syk -> Plcb1 group (Plcb1, Plcb2, Plcb3, Plcb4, Plcg1, Plcg2); Pik3cb group (Pik3cb, Pik3ca, Pik3cd, Pik3r1, Pik3r2, Pik3r3, 101962660 [PIK3CA_B_D], 101965906 [PIK3CA_B_D], 101968896 [PIK3CA_B_D])
* Syk -> Mapk3/Mapk1 (indirect effect)
* Plcb1 group -> Diacylglycerol; D-myo-Inositol 1,4,5-trisphosphate
* Diacylglycerol -> Prkca/Prkcb/Prkcg
* Pik3cb group -> Phosphatidylinositol-3,4,5-trisphosphate
* Phosphatidylinositol-3,4,5-trisphosphate -> Akt2/Akt1/Akt3; Nfkb1/Rela
* Akt2/Akt1/Akt3 -> Mtor (indirect effect)
* Mtor -> Atg7 (indirect effect)
* Clec7a --- Syk
* Itgal/Itgb2 --- Syk
* Itgam/Itgb2 --- Syk
* C5ar1 --- Syk
* C5ar1 -> Calcium cation (indirect effect)
* Calcium cation -> Padi4 (indirect effect)
* Padi4 ... Padi4
* Cr1 --- Syk
* Cr1 -> Calcium cation (indirect effect)
* Itgam --- Syk
* Itgam -> Calcium cation (indirect effect)
* Vdac1 group (Vdac1, Vdac2, Vdac3, Slc25a5, Slc25a6, Slc25a31, Slc25a4, Ppif) -> Hydrogen peroxide/Superoxide (indirect effect)
* Mpo ... Mpo
* beta-D-Glucan -> Itgam/Itgb2; Itgal/Itgb2
* beta-D-Glucan -> Clec7a
* Mannan -> Itgam/Itgb2; Itgal/Itgb2
* Formylmethionyl-leucyl-phenylalanine methyl ester -> 101973797 [FPR1]
* 101973797 [FPR1] -> Plcb1 group; Pik3cb group (indirect effect)
* C3 -> Itgam
* C3 -> Cr1
* C5 -> C5ar1
* Lipopolysaccharide -> Tlr2; Tlr4
* Tlr4 -> Mapk11 group (Mapk11, Mapk12, Mapk13, Mapk14) (indirect effect)
* Tlr2 -> Mapk3/Mapk1 (indirect effect)
* the complex of Itga2b + Itgb3 --- Fga/Fgb/Fgg
* Fga/Fgb/Fgg --- Itgam/Itgb2
* Vwf --- Itgam/Itgb2
* 101964473 [CASP4] -> Gsdmd
* Selp -> Selplg
* Casp1 -> Gsdmd

Genes
* 101962660: phosphatidylinositol-4,5-bisphosphate 3-kinase catalytic subunit alpha/beta/delta [K00922; EC 2.7.1.153]
* 101965906: phosphatidylinositol-4,5-bisphosphate 3-kinase catalytic subunit alpha/beta/delta [K00922; EC 2.7.1.153]
* 101968896: phosphatidylinositol-4,5-bisphosphate 3-kinase catalytic subunit alpha/beta/delta [K00922; EC 2.7.1.153]
* Pik3cb (101970750): phosphatidylinositol 4,5-bisphosphate 3-kinase catalytic subunit beta isoform [K00922; EC 2.7.1.153]
* Pik3ca (101976353): phosphatidylinositol 4,5-bisphosphate 3-kinase catalytic subunit alpha isoform [K00922; EC 2.7.1.153]
* Pik3cd (101978230): phosphatidylinositol 4,5-bisphosphate 3-kinase catalytic subunit delta isoform isoform X1 [K00922; EC 2.7.1.153]
* Plcg1 (101955103): 1-phosphatidylinositol 4,5-bisphosphate phosphodiesterase gamma-1 [K01116; EC 3.1.4.11]
* 101959956: cathepsin G [K01319; EC 3.4.21.20]
* 101961846: leukocyte elastase [K01327; EC 3.4.21.37]
* Casp1 (101954543): caspase 1 [K01370; EC 3.4.22.36]
* Nfkb1 (101972573): nuclear factor NF-kappa-B p105 subunit isoform X2 [K02580]
* Pik3r1 (101962360): phosphatidylinositol 3-kinase regulatory subunit alpha isoform X1 [K02649]
* Pik3r2 (101964684): phosphatidylinositol 3-kinase regulatory subunit beta [K02649]
* Pik3r3 (101972903): phosphatidylinositol 3-kinase regulatory subunit gamma [K02649]
* Prkca (101970466): protein kinase C alpha type [K02677; EC 2.7.11.13]
* Vwf (101966765): von Willebrand factor isoform X1 [K03900]
* Fga (101970942): fibrinogen alpha chain [K03903]
* Fgb (101970473): fibrinogen beta chain [K03904]
* Fgg (101971240): fibrinogen gamma chain [K03905]
* C3 (101959731): complement component 3 [K03990]
* C5 (101959685): complement component 5 [K03994]
* C5ar1 (101957758): C5a anaphylatoxin chemotactic receptor 1 [K04010]
* Cr1 (101964865): complement component (3b/4b) receptor 1 [K04011]
* 101973797: formyl peptide receptor 1 [K04172]
* Raf1 (101976082): RAF proto-oncogene serine/threonine-protein kinase isoform X1 [K04366; EC 2.7.11.1]
* Map2k1 (101971364): dual specificity mitogen-activated protein kinase kinase 1 isoform X1 [K04368; EC 2.7.12.2]
* Map2k2 (101974776): dual specificity mitogen-activated protein kinase kinase 2 [K04369; EC 2.7.12.2]
* Mapk3 (101957333): mitogen-activated protein kinase 3 [K04371; EC 2.7.11.24]
* Mapk1 (101970679): mitogen-activated protein kinase 1 [K04371; EC 2.7.11.24]
* Rac1 (101963776): ras-related C3 botulinum toxin substrate 1 [K04392]
* 101964473: caspase 4 [K04394; EC 3.4.22.57, 3.4.22.64]
* Map3k7 (101958947): mitogen-activated protein kinase kinase kinase 7 isoform X1 [K04427; EC 2.7.11.25]
* Mapk11 (101963453): mitogen-activated protein kinase 11 [K04441; EC 2.7.11.24]
* Mapk12 (101963744): mitogen-activated protein kinase 12 isoform X1 [K04441; EC 2.7.11.24]
* Mapk13 (101965101): mitogen-activated protein kinase 13 isoform X2 [K04441; EC 2.7.11.24]
* Mapk14 (101965394): mitogen-activated protein kinase 14 isoform X1 [K04441; EC 2.7.11.24]
* Akt2 (101955522): RAC-beta serine/threonine-protein kinase [K04456; EC 2.7.11.1]
* Akt1 (101969987): RAC-alpha serine/threonine-protein kinase isoform X1 [K04456; EC 2.7.11.1]
* Akt3 (101972098): RAC-gamma serine/threonine-protein kinase isoform X1 [K04456; EC 2.7.11.1]
* Rela (101955316): transcription factor p65 [K04735]
* Clcn3 (101969764): chloride channel 3/4/5 [K05012]
* Clcn5 (101977503): chloride channel 3/4/5 [K05012]
* Clcn4 (101978046): chloride channel 3/4/5 [K05012]
* Tlr7 (101956402): toll-like receptor 7 [K05404]
* 101954496: actin beta/gamma 1 [K05692]
* Actb (101958638): actin, cytoplasmic 1 [K05692]
* Actg1 (101958696): actin, cytoplasmic 2 [K05692]
* Src (101962014): proto-oncogene tyrosine-protein kinase Src isoform X3 [K05704; EC 2.7.10.2]
* Itgal (101956163): integrin alpha-L isoform X1 [K05718]
* Syk (101975184): tyrosine-protein kinase SYK [K05855; EC 2.7.10.2]
* Plcb1 (101954421): 1-phosphatidylinositol 4,5-bisphosphate phosphodiesterase beta-1 isoform X1 [K05858; EC 3.1.4.11]
* Plcb2 (101958232): 1-phosphatidylinositol 4,5-bisphosphate phosphodiesterase beta-2 isoform X1 [K05858; EC 3.1.4.11]
* Plcb3 (101961077): 1-phosphatidylinositol 4,5-bisphosphate phosphodiesterase beta-3 isoform X1 [K05858; EC 3.1.4.11]
* Plcb4 (101978560): 1-phosphatidylinositol 4,5-bisphosphate phosphodiesterase beta-4 [K05858; EC 3.1.4.11]
* Plcg2 (101973111): 1-phosphatidylinositol 4,5-bisphosphate phosphodiesterase gamma-2 [K05859; EC 3.1.4.11]
* Vdac1 (101968366): voltage-dependent anion-selective channel protein 1 [K05862]
* Slc25a5 (101960247): ADP/ATP translocase 2 [K05863]
* Slc25a6 (101964418): ADP/ATP translocase 3 [K05863]
* Slc25a31 (101968558): ADP/ATP translocase 4 [K05863]
* Slc25a4 (101973445): ADP/ATP translocase 1 [K05863]
* Hdac1 (101963954): histone deacetylase 1 [K06067; EC 3.5.1.98]
* Hdac2 (101966841): histone deacetylase 2 [K06067; EC 3.5.1.98]
* Gp1ba (101956016): platelet glycoprotein Ib alpha chain [K06261]
* Itgam (101974670): integrin alpha-M [K06461]
* 101955076: low affinity immunoglobulin gamma Fc region receptor III-A isoform X1 [K06463]
* Itgb2 (101964244): integrin beta-2 [K06464]
* Fcgr2a (101954523): low affinity immunoglobulin gamma Fc receptor II-a [K06472]
* Itga2b (101976168): integrin alpha-IIb isoform X2 [K06476]
* Itgb3 (101965740): integrin beta-3 [K06493]
* Selp (101970607): selectin, platelet [K06496]
* Fcgr1a (101966442): high affinity immunoglobulin gamma Fc receptor I [K06498]
* Selplg (101957206): P-selectin glycoprotein ligand 1 [K06544]
* Mtor (101978245): serine/threonine-protein kinase mTOR [K07203; EC 2.7.11.1]
* Rac2 (101973902): ras-related C3 botulinum toxin substrate 2 [K07860]
* Cyba (101967032): cytochrome b-245, alpha polypeptide [K08009]
* Ncf2 (101966091): neutrophil cytosol factor 2 [K08010]
* Ncf1 (101973444): neutrophil cytosol factor 1 [K08011]
* Ncf4 (101970036): neutrophil cytosol factor 4 [K08012]
* Atg7 (101977941): ubiquitin-like modifier-activating enzyme ATG7 [K08337]
* Ppif (101976337): peptidyl-prolyl cis-trans isomerase F, mitochondrial isoform X1 [K09565; EC 5.2.1.8]
* Aqp9 (101970110): aquaporin-9 [K09877]
* Clec7a (101955951): C-type lectin domain family 7 member A [K10074]
* Tlr2 (101969128): toll-like receptor 2 [K10159]
* Tlr4 (101955169): toll-like receptor 4 isoform X1 [K10160]
* Tlr8 (101956695): toll-like receptor 8 [K10170]
* Mpo (101964731): myeloperoxidase [K10789; EC 1.11.2.2]
* H2az2 (101962450): histone H2A.V [K11251]
* H2ac19 (101966441): histone H2A type 2-A [K11251]
* 101968149: histone H2A type 2-B [K11251]
* Macroh2a1 (101971629): core histone macro-H2A.1 isoform X1 [K11251]
* 101977597: histone H2A type 1-B [K11251]
* 101957760: histone H2B type 1-K [K11252]
* 101962379: histone H2B type 3-A [K11252]
* 101975357: histone H2B type 1-C/E/F/G/I [K11252]
* 101975916: histone H2B type 1-M [K11252]
* 120889489: late histone H2B.L4-like [K11252]
* 101956307: histone H3 [K11253]
* H3-3a (101963041): histone H3.3A [K11253]
* 101967299: histone H3 [K11253]
* 101974797: histone H3.1 [K11253]
* 110599294: histone H3 [K11253]
* 101966143: histone H4 [K11254]
* Hdac3 (101960952): histone deacetylase 3 [K11404; EC 3.5.1.98]
* Hdac8 (101968397): histone deacetylase 8 isoform X1 [K11405; EC 3.5.1.98]
* Hdac4 (101955642): histone deacetylase 4/5 [K11406; EC 3.5.1.98]
* Hdac5 (101972106): histone deacetylase 4/5 [K11406; EC 3.5.1.98]
* Hdac6 (101968285): histone deacetylase 6 [K11407; EC 3.5.1.98]
* Hdac7 (101960868): histone deacetylase 7 [K11408; EC 3.5.1.98]
* Hdac9 (101977465): histone deacetylase 9 [K11409; EC 3.5.1.98]
* Hdac11 (101961895): histone deacetylase 11 [K11418; EC 3.5.1.98]
* 101962700: cathelicidin antimicrobial peptide [K13916]
* Vdac2 (101960960): voltage-dependent anion-selective channel protein 2 [K15040]
* Vdac3 (101956624): voltage-dependent anion-selective channel protein 3 isoform X1 [K15041]
* Hdac10 (101964041): histone deacetylase 10 [K18671; EC 3.5.1.98]
* Prkcb (101954994): protein kinase C beta type [K19662; EC 2.7.11.13]
* Prkcg (101964638): protein kinase C gamma type [K19663; EC 2.7.11.13]
* Ager (101972046): receptor for advanced glycosylation end products [K19722]
* Gsdmd (101964895): gasdermin-D [K20917]
* Cybb (101966992): NADPH oxidase 2 [K21421; EC 1.-.-.-]
* Padi4 (101972433): protein-arginine deiminase 4 [K24669; EC 3.5.3.15]
